Alpha-ribazole biosynthesis in Acetohalobium arabaticum DSM 5501

Class: Nucleoside biosynthesis. Proteins placed by automatic annotation (unreviewed entries).

Sub-pathway: alpha-ribazole from 5,6-dimethylbenzimidazole
Step 1 of 2: nicotinate-nucleotide--dimethylbenzimidazole phosphoribosyltransferase (EC 2.4.2.21). Genes: cobT (Acear_0759, D9QVP0)
  5,6-dimethylbenzimidazole + nicotinate beta-D-ribonucleotide = alpha-ribazole 5'-phosphate + nicotinate + H(+) [RHEA:11196]
